Protein biosynthesis > organelle machinery > mitochondrial ribosome > large ribosomal subunit proteome > component mtRPL22
Solanum tuberosum, MapMan bin assignment (PLAZA 5.0)

Identifier: 17.7.1.1.21
Parent bin: Protein biosynthesis > organelle machinery > mitochondrial ribosome > large ribosomal subunit proteome

Genes assigned to this bin (1):
- PGSC0003DMG400034098
